External stimuli response > salinity > SOS (Salt Overly Sensitive) signalling pathway > SOS3-SOS2 signalling > calcium-dependent SOS2 activator (SOS3)
Zea mays, MapMan bin assignment (PLAZA 5.0)

Identifier: 26.6.1.1.1
Parent bin: External stimuli response > salinity > SOS (Salt Overly Sensitive) signalling pathway > SOS3-SOS2 signalling

Genes assigned to this bin (2):
- LOC100283705 (uncharacterized LOC100283705)
- LOC100285616 (calcineurin B-like protein 4)
